Target: APOBEC3F
Organism: Homo sapiens
Evidence: text mining, prediction, high-throughput screens or automatic expansion of pathway diagrams; not curated as such by hand
Identifier: Q8IUX4
Protein name: DNA dC->dU-editing enzyme APOBEC-3F

Text-mined or predicted regulation:
- Transcription factors without a cited paper, each regulates transcription of APOBEC3F: ZNF263 [PAZAR, DoRothEA confidence D]